# O-Antigen nucleotide sugar biosynthesis - Terrisporobacter mayombei
KEGG pathway tmy00541
Organism: Terrisporobacter mayombei (Prokaryotes > Bacteria > Clostridia > Terrisporobacter)
Genes are placed on KEGG's reference pathway by orthology. The organism may not use every step.
Class: Metabolism > Glycan biosynthesis and metabolism

[UDP-L-FucNAc biosynthesis, UDP-GlcNAc => UDP-L-FucNAc (module M00923, complete in this genome)]
1. UDP-N-acetyl-alpha-D-glucosamine => UDP-2-acetamido-2,6-dideoxy-beta-L-arabino-hexos-4-ulose. UDP-N-acetyl-alpha-D-glucosamine <=> UDP-2-acetamido-2,6-dideoxy-beta-L-arabino-hexos-4-ulose + H2O (R09697, EC 4.2.1.115). Catalysed by UDP-N-acetylglucosamine 4,6-dehydratase: capD_2 (TEMA_39640).
2. UDP-2-acetamido-2,6-dideoxy-beta-L-arabino-hexos-4-ulose <=> UDP-2-acetamido-2,6-dideoxy-beta-L-lyxo-4-hexulose (R12553, EC 1.1.1.367). Catalysed by UDP-2-acetamido-2,6-beta-L-arabino-hexul-4-ose reductase: wbjC (TEMA_39650).
3. UDP-2-acetamido-2,6-dideoxy-beta-L-lyxo-4-hexulose => UDP-2-acetamido-2,6-dideoxy-beta-L-talose. UDP-2-acetamido-2,6-dideoxy-beta-L-lyxo-4-hexulose + NADPH + H+ <=> UDP-2-acetamido-2,6-dideoxy-beta-L-talose + NADP+ (R12552, EC 1.1.1.367). Catalysed by UDP-2-acetamido-2,6-beta-L-arabino-hexul-4-ose reductase: wbjC.
4. UDP-2-acetamido-2,6-dideoxy-beta-L-talose <=> UDP-N-acetyl-beta-L-fucosamine (R10676, EC 5.1.3.28). Catalysed by UDP-N-acetyl-L-fucosamine synthase: wbpI (TEMA_39660).

[dTDP-L-Rha biosynthesis, Glc-1P => dTDP-L-Rha (module M00793, partly present)]
1. D-Glucose 1-phosphate => dTDP-glucose. dTTP + D-Glucose 1-phosphate <=> Diphosphate + dTDP-glucose (R02328, EC 2.7.7.24). Catalysed by glucose-1-phosphate thymidylyltransferase: rfbA (TEMA_40760).
2. dTDP-glucose => dTDP-4-oxo-6-deoxy-D-glucose. dTDP-glucose <=> dTDP-4-oxo-6-deoxy-D-glucose + H2O (R06513, EC 4.2.1.46). Catalysed by dTDP-glucose 4,6-dehydratase: rmlB (TEMA_40770).
3. dTDP-4-oxo-6-deoxy-D-glucose => dTDP-4-dehydro-beta-L-rhamnose. Reaction R06514. No gene is listed for this step.
4. dTDP-4-dehydro-beta-L-rhamnose => dTDP-L-rhamnose. Reaction R02777. No gene is listed for this step.

[Further reactions]
* D-Ribulose 5-phosphate <=> D-Arabinose 5-phosphate. D-Arabinose 5-phosphate <=> D-Ribulose 5-phosphate (R01530, EC 5.3.1.13). Catalysed by arabinose-5-phosphate isomerase: kdsD (TEMA_35690).
* D-Glucose 1-phosphate <=> UDP-glucose. UTP + D-Glucose 1-phosphate <=> Diphosphate + UDP-glucose (R00289, EC 2.7.7.9). Catalysed by UTP--glucose-1-phosphate uridylyltransferase: gtaB_1 (TEMA_31790), gtaB_2 (TEMA_39730).
* N-Acetyl-alpha-D-glucosamine 1-phosphate => UDP-N-acetyl-alpha-D-glucosamine. UTP + N-Acetyl-alpha-D-glucosamine 1-phosphate <=> Diphosphate + UDP-N-acetyl-alpha-D-glucosamine (R00416, EC 2.7.7.23). Catalysed by bifunctional UDP-N-acetylglucosamine pyrophosphorylase / glucosamine-1-phosphate N-acetyltransferase: glmU (TEMA_31610).

[Modules complete in this genome]
* UDP-L-FucNAc biosynthesis, UDP-GlcNAc => UDP-L-FucNAc (M00923)
